Entner-Doudoroff pathway in Novosphingobium sediminis

Class: Carbohydrate metabolism. Proteins placed by automatic annotation (unreviewed entries).

Member: phosphogluconate dehydratase (EC 4.2.1.12). Genes: edd (NSE01_02210, A0A512AFB2)
  6-phospho-D-gluconate = 2-dehydro-3-deoxy-6-phospho-D-gluconate + H2O [RHEA:17277]
